# RNA biosynthesis > transcriptional regulation > transcription factor (FRS/FRF)

Organism: Setaria viridis
Source: MapMan bin assignment (PLAZA 5.0)

Genes assigned to this bin (46):
- LOC117833212 (protein FAR1-RELATED SEQUENCE 3)
- LOC117836853 (protein FAR1-RELATED SEQUENCE 5)
- LOC117837192 (uncharacterized LOC117837192)
- LOC117837446 (uncharacterized LOC117837446)
- LOC117838149 (protein FAR1-RELATED SEQUENCE 5)
- LOC117840547 (protein FAR1-RELATED SEQUENCE 6)
- LOC117841052 (protein FAR1-RELATED SEQUENCE 6)
- LOC117843052 (protein FAR1-RELATED SEQUENCE 6)
- LOC117843773 (protein FAR1-RELATED SEQUENCE 5)
- LOC117844778 (protein FAR1-RELATED SEQUENCE 5)
- LOC117844896 (protein FAR1-RELATED SEQUENCE 5)
- LOC117846578 (protein FAR1-RELATED SEQUENCE 5)
- LOC117846622 (protein FAR1-RELATED SEQUENCE 5)
- LOC117850756 (protein FAR1-RELATED SEQUENCE 5)
- LOC117852378 (protein FAR1-RELATED SEQUENCE 5)
- LOC117852686 (protein FAR1-RELATED SEQUENCE 6)
- LOC117855659 (protein FAR1-RELATED SEQUENCE 5)
- LOC117857160 (protein FAR1-RELATED SEQUENCE 5)
- LOC117857414 (protein FAR1-RELATED SEQUENCE 5)
- LOC117860302 (protein FAR1-RELATED SEQUENCE 5)
- LOC117860499 (protein FAR1-RELATED SEQUENCE 6)
- LOC117860900 (protein FAR1-RELATED SEQUENCE 9)
- LOC117863677 (protein FAR1-RELATED SEQUENCE 5)
- LOC117863852 (protein FAR1-RELATED SEQUENCE 5)
- LOC117864062 (protein FAR1-RELATED SEQUENCE 6)
- LOC117864073 (protein FAR1-RELATED SEQUENCE 5)
- LOC117864203 (protein FAR1-RELATED SEQUENCE 5)
- LOC117864268 (protein FAR1-RELATED SEQUENCE 5)
- LOC117865105 (protein FAR1-RELATED SEQUENCE 7)
- LOC117865409 (protein FAR1-RELATED SEQUENCE 11)
- Sevir.2G283900
- Sevir.4G046700
- Sevir.4G059100
- Sevir.5G112733
- Sevir.5G112766
- Sevir.5G177560
- Sevir.5G221728
- Sevir.5G416733
- Sevir.6G091300
- Sevir.6G113200
- Sevir.6G128100
- Sevir.6G160575
- Sevir.8G251400
- Sevir.9G114000
- Sevir.9G188200
- Sevir.9G282400

Identifier: 15.5.44
Parent bin: RNA biosynthesis > transcriptional regulation
